KBase model GCF_000328685.1: L-lysine biosynthesis V
Organism: Natronococcus occultus SP4
3 reactions and 3 genes.
The model file names no subsystems; reactions are grouped by the subsystem or pathway that their identifiers have in BiGG, VMH, KEGG or MetaCyc, so a group may be only a fragment of its pathway.

1. N2-acetyl-L-aminoadipate kinase (rxn04657_c0), EC 2.7.2.-
   ATP + N2-Acetyl-L-aminoadipate ⇌ ADP + N2-Acetyl-L-aminoadipyl-delta-phosphate  (cytosol)
   Genes: NATOC_RS00720
   KEGG R06842

2. rxn04658 (rxn04658_c0), EC 1.2.1.-
   NADPH + H+ + N2-Acetyl-L-aminoadipyl-delta-phosphate → NADP + Phosphate + N2-Acetyl-L-aminoadipate semialdehyde  (cytosol)
   Genes: argC [NATOC_RS00715]
   KEGG R06843

3. rxn04660 (rxn04660_c0), EC 3.5.1.-
   H2O + N2-Acetyl-L-lysine ⇌ Acetate + L-Lysine  (cytosol)
   Genes: NATOC_RS00730
   KEGG R06845

Genes: NATOC_RS00720, NATOC_RS00730, argC